Organism: Medicago truncatula
Source: MapMan bin assignment (PLAZA 5.0)

Genes assigned to this bin (1):
- Medtr3g118200

MapMan bin: Protein biosynthesis > organelle machinery > mitochondrial ribosome > small ribosomal subunit proteome > component mtRPS2
Identifier: 17.7.1.2.1
Parent bin: Protein biosynthesis > organelle machinery > mitochondrial ribosome > small ribosomal subunit proteome
